# Fructose and mannose metabolism - Vibrio navarrensis
KEGG pathway vnv00051
Organism: Vibrio navarrensis (Prokaryotes > Bacteria > other Gammaproteobacteria > Vibrio)
Derived from the reference map by orthology, which does not show that the pathway is active here.
Only part of this genome's gene assignments is listed here.
Class: Metabolism > Carbohydrate metabolism

Reactions:
  D-Fructose 6-phosphate <=> D-Mannose 6-phosphate. D-Mannose 6-phosphate <=> D-Fructose 6-phosphate (R00772, EC 5.3.1.8). Catalysed by mannose-6-phosphate isomerase: manA (IF132_09720).
  D-Fructose => D-Fructose 6-phosphate. ATP + D-Fructose <=> ADP + D-Fructose 6-phosphate (R00760, EC 2.7.1.4). Catalysed by fructokinase: IF132_01290.
  D-Fructose 6-phosphate => D-Fructose 1,6-bisphosphate. ATP + D-Fructose 6-phosphate <=> ADP + D-Fructose 1,6-bisphosphate (R00756, EC 2.7.1.11). Catalysed by 6-phosphofructokinase 1: pfkA (IF132_16470).
  D-Fructose 1,6-bisphosphate => D-Fructose 6-phosphate. D-Fructose 1,6-bisphosphate + H2O <=> D-Fructose 6-phosphate + Orthophosphate (R00762, EC 3.1.3.11). Catalysed by fructose-1,6-bisphosphatase II: glpX (IF132_13845); fructose-1,6-bisphosphatase I: fbp (IF132_17190).
  D-Fructose 1,6-bisphosphate <=> D-Glyceraldehyde 3-phosphate. D-Fructose 1,6-bisphosphate <=> Glycerone phosphate + D-Glyceraldehyde 3-phosphate (R01068, EC 4.1.2.13). Catalysed by fructose-bisphosphate aldolase, class II: fbaA (IF132_17950).
  D-Glyceraldehyde 3-phosphate <=> Glycerone phosphate (R01015, EC 5.3.1.1). Catalysed by triosephosphate isomerase (TIM): tpiA (IF132_13870).
  D-Fructose 1-phosphate <=> Glycerone phosphate + D-Glyceraldehyde (R02568, EC 4.1.2.13). Catalysed by fructose-bisphosphate aldolase, class II: fbaA.
  D-Fructose 1-phosphate => D-Fructose 1,6-bisphosphate. ATP + D-Fructose 1-phosphate <=> ADP + D-Fructose 1,6-bisphosphate (R13203, EC 2.7.1.56). Catalysed by 1-phosphofructokinase: pfkB (IF132_03640).
  D-Fructose => D-Fructose 1-phosphate. Protein N(pi)-phospho-L-histidine + D-Fructose <=> Protein histidine + D-Fructose 1-phosphate (R03232, EC 2.7.1.202). Catalysed by fructose PTS system EIIBC or EIIC component: fruA (IF132_03635).
